A KEGG organism pathway
Organism: Vibrio cidicii (Prokaryotes > Bacteria > other Gammaproteobacteria > Vibrio)
Projected from a reference pathway through KEGG orthologs, so not all of it need apply to this organism.
Only part of this genome's gene assignments is listed here.

[Genes]
  flgB (ACSEYT_10700): flagellar basal-body rod protein FlgB [K02387]
  flgC (ACSEYT_10695): flagellar basal-body rod protein FlgC [K02388]
  flgG (ACSEYT_10675): flagellar basal-body rod protein FlgG [K02392]
  flgH (ACSEYT_10670): flagellar L-ring protein FlgH [K02393]
  flgK (ACSEYT_10655): flagellar hook-associated protein 1 [K02396]
  flgM (ACSEYT_10720): negative regulator of flagellin synthesis FlgM [K02398]
  flhA (ACSEYT_04055): flagellar biosynthesis protein FlhA [K02400]
  flhB (ACSEYT_04050): flagellar biosynthesis protein FlhB [K02401]
  fliD (ACSEYT_03950): flagellar hook-associated protein 2 [K02407]
  fliE (ACSEYT_03980): flagellar hook-basal body complex protein FliE [K02408]
  fliI (ACSEYT_04000): flagellum-specific ATP synthase [K02412; EC 7.4.2.8]
  fliM (ACSEYT_04020): flagellar motor switch protein FliM [K02416]
  fliP (ACSEYT_04035): flagellar biosynthesis protein FliP [K02419]
  pomA (ACSEYT_11180): chemotaxis protein MotA [K02556]
  rpoD (ACSEYT_12535): RNA polymerase primary sigma factor [K03086]

The pathway described above: Flagellar assembly - Vibrio cidicii
KEGG pathway vcid02040
Class: Cellular Processes > Cell motility
